Fructose and mannose metabolism in Coprococcus comes ERR1022382
Subsystem of AGORA2 Coprococcus comes ERR1022382, a genome-scale metabolic model of Coprococcus comes ERR1022382, version 2.01. It holds 5 reactions and 10 genes.

1. D-Fructose 1-Phosphate D-Glyceraldehyde-3-Phosphate-Lyase (FBA2), EC 4.1.2.13
   D-Fructose 1-phosphate <-> Dihydroxyacetone phosphate + D-Glyceraldehyde  (cytosol)
   Genes: ERR1022382.contigs.RAST.CDS.303 or ERR1022382.contigs.RAST.CDS.1232

2. Hexokinase (D-Fructose:ATP) (HEX7), EC 2.7.1.1, 2.7.1.4
   ATP + D-Fructose -> ADP + D-Fructose 6-phosphate + H+  (cytosol)
   Genes: ERR1022382.contigs.RAST.CDS.1150 or ERR1022382.contigs.RAST.CDS.1458 or ERR1022382.contigs.RAST.CDS.1360 or ERR1022382.contigs.RAST.CDS.3011

3. D-Fructose-6-phosphate D-erythrose-4-phosphate-lyase (F6PE4PL), EC 4.1.2.22
   D-Fructose 6-phosphate + phosphate -> Acetyl phosphate + D-Erythrose 4-phosphate + H2O  (cytosol)
   Genes: ERR1022382.contigs.RAST.CDS.2824

4. Alpha-galactosidase (EC 3.2.1.22) (MANA4)
   H2O + mannotriose (beta-1,4) <-> D-Galactose + Melibiose  (cytosol)
   Genes: ERR1022382.contigs.RAST.CDS.1611 or ERR1022382.contigs.RAST.CDS.425

5. Phosphomannomutase (PMANM), EC 5.4.2.8
   D-Mannose 1-phosphate <-> D-Mannose 6-phosphate  (cytosol)
   Genes: ERR1022382.contigs.RAST.CDS.66